Riboflavin metabolism - Fervidibacter sacchari
KEGG pathway fsh00740
Organism: Fervidibacter sacchari (Prokaryotes > Bacteria > Bacteria incertae sedis > Fervidibacter)
Derived from the reference map by orthology, which does not show that the pathway is active here.
Class: Metabolism > Metabolism of cofactors and vitamins

[Riboflavin biosynthesis, plants and bacteria, GTP => riboflavin/FMN/FAD (module M00125, partly present)]
1) GTP => 2,5-Diamino-6-(5-phospho-D-ribosylamino)pyrimidin-4(3H)-one. GTP + 4 H2O <=> Formate + 2,5-Diamino-6-(5-phospho-D-ribosylamino)pyrimidin-4(3H)-one + 2 Orthophosphate (R00425, EC 3.5.4.25). Catalysed by 3,4-dihydroxy 2-butanone 4-phosphate synthase / GTP cyclohydrolase II: Q2T83_12510.
2) 2,5-Diamino-6-(5-phospho-D-ribosylamino)pyrimidin-4(3H)-one => 5-Amino-6-(5'-phosphoribosylamino)uracil. 2,5-Diamino-6-(5-phospho-D-ribosylamino)pyrimidin-4(3H)-one + H2O <=> 5-Amino-6-(5'-phosphoribosylamino)uracil + Ammonia (R03459, EC 3.5.4.26). Catalysed by diaminohydroxyphosphoribosylaminopyrimidine deaminase / 5-amino-6-(5-phosphoribosylamino)uracil reductase: ribD (Q2T83_06445).
3) 5-Amino-6-(5'-phosphoribosylamino)uracil => 5-Amino-6-(5'-phospho-D-ribitylamino)uracil. 5-Amino-6-(5'-phospho-D-ribitylamino)uracil + NADP+ <=> 5-Amino-6-(5'-phosphoribosylamino)uracil + NADPH + H+ (R03458, EC 1.1.1.193). Catalysed by diaminohydroxyphosphoribosylaminopyrimidine deaminase / 5-amino-6-(5-phosphoribosylamino)uracil reductase: ribD.
4) 5-Amino-6-(5'-phospho-D-ribitylamino)uracil => 5-Amino-6-(1-D-ribitylamino)uracil. Reaction R07280. No gene is listed for this step.
5) New starting compound: D-Ribulose 5-phosphate => L-3,4-Dihydroxybutan-2-one 4-phosphate. D-Ribulose 5-phosphate <=> L-3,4-Dihydroxybutan-2-one 4-phosphate + Formate (R07281, EC 4.1.99.12). Catalysed by 3,4-dihydroxy 2-butanone 4-phosphate synthase / GTP cyclohydrolase II: Q2T83_12510.
6) 5-Amino-6-(1-D-ribitylamino)uracil + L-3,4-Dihydroxybutan-2-one 4-phosphate => 6,7-Dimethyl-8-(D-ribityl)lumazine. 5-Amino-6-(1-D-ribitylamino)uracil + L-3,4-Dihydroxybutan-2-one 4-phosphate <=> 6,7-Dimethyl-8-(D-ribityl)lumazine + 2 H2O + Orthophosphate (R04457, EC 2.5.1.78). Catalysed by 6,7-dimethyl-8-ribityllumazine synthase: ribE (Q2T83_15715).
7) 6,7-Dimethyl-8-(D-ribityl)lumazine => Riboflavin. 2 6,7-Dimethyl-8-(D-ribityl)lumazine <=> Riboflavin + 5-Amino-6-(1-D-ribitylamino)uracil (R00066, EC 2.5.1.9). Catalysed by riboflavin synthase: Q2T83_09755.
8) Riboflavin => FMN. ATP + Riboflavin <=> ADP + FMN (R00549, EC 2.7.1.26). Catalysed by riboflavin kinase / FMN adenylyltransferase: Q2T83_12470.
9) FMN => FAD. ATP + FMN <=> Diphosphate + FAD (R00161, EC 2.7.7.2). Catalysed by riboflavin kinase / FMN adenylyltransferase: Q2T83_12470.

[Further reactions]
  Dimethylallyl phosphate + Reduced FMN => Prenylated FMNH2. Dimethylallyl phosphate + Reduced FMN <=> Prenylated FMNH2 + Orthophosphate (R11225, EC 2.5.1.129). Catalysed by flavin prenyltransferase: Q2T83_00755.
  Dimethylallyl diphosphate => Dimethylallyl phosphate. Dimethylallyl diphosphate + H2O <=> Dimethylallyl phosphate + Orthophosphate (R12896, EC 3.6.1.-). Catalysed by ADP-ribose diphosphatase: Q2T83_17085.
